Organism: Tarenaya hassleriana
Source: MapMan bin assignment (PLAZA 5.0)

Genes assigned to this bin (2):
- THA.LOC104807170
- THA.LOC104812842

MapMan bin: Protein modification > glycosylation > N-linked glycosylation > dolichol-phosphate-linked oligosaccharide precursor assembly > ALG13-ALG14 UDP-N-acetylglucosamine transferase heterodimer > membrane-anchor component ALG14
Identifier: 18.1.1.4.2.2
Parent bin: Protein modification > glycosylation > N-linked glycosylation > dolichol-phosphate-linked oligosaccharide precursor assembly > ALG13-ALG14 UDP-N-acetylglucosamine transferase heterodimer
